Organism: Schrenkiella parvula
Source: MapMan bin assignment (PLAZA 5.0)

Genes assigned to this bin (1):
- Sp1g41280

MapMan bin: Photosynthesis > photophosphorylation > photosystem I > PS-I complex > component PsaG
Identifier: 1.1.4.2.7
Parent bin: Photosynthesis > photophosphorylation > photosystem I > PS-I complex
